2339233.3 (emmamglass/ProbioticsAndWomensHealth): Riboflavin metabolism
Organism: Enterobacter chuandaensis
10 reactions and 16 genes.
The model file names no subsystems; reactions are grouped by the subsystem or pathway that their identifiers have in BiGG, VMH, KEGG or MetaCyc, so a group may be only a fragment of its pathway.
Identifiers like bco:Bcell_4192 are KEGG genes, often of other species, which seem to stand in for this genome's matching genes.

- H2O + 5-Amino-6--5-phosphoribitylaminouracil => Phosphate + 4--1-D-Ribitylamino-5-aminouracil in the cytosol. 5-amino-6-(5-phosphoribitylamino)uracil phosphatase (EC 3.1.3.-, 3.1.3.104), encoded by bco:Bcell_4192 or erm:EYR00_04730 or tap:GZ22_05065 or aqt:FN924_03420 or grc:GI584_04665 or enx:NI40_021325 or ebg:FAI37_22430.
- 3-4-dihydroxy-2-butanone4-phosphate + 4--1-D-Ribitylamino-5-aminouracil => 6-7-Dimethyl-8--1-D-ribityllumazine + 2 H2O + Phosphate + H+ in the cytosol. 5-amino-6-(D-ribitylamino)uracil butanedionetransferase (EC 2.5.1.78), encoded by enl:A3UG_04995.
- H+ + 2 6-7-Dimethyl-8--1-D-ribityllumazine => Riboflavin + 4--1-D-Ribitylamino-5-aminouracil in the cytosol. 6,7-Dimethyl-8-(1-D-ribityl)lumazine:6,7-dimethyl-8-(1-D-ribityl) (EC 2.5.1.9), encoded by ebg:FAI37_19735.
- ATP + Riboflavin <=> ADP + FMN in the cytosol. ATP:riboflavin 5'-phosphotransferase (EC 2.7.1.26), encoded by enl:A3UG_03410 or sbr:SY1_23010.
- ATP + FMN => PPi + FAD in the cytosol. ATP:FMN adenylyltransferase (EC 2.7.7.2), encoded by enl:A3UG_03410 or sbr:SY1_23010.
- H2O + FMN => Phosphate + H+ + Riboflavin in the cytosol. Fmn Hydrolase (EC 3.1.3.-, 3.1.3.102, 3.1.3.2), encoded by erm:EYR00_04730 or ebg:FAI37_05025 or enx:NI40_021325 or ebg:FAI37_22430.
- NADP + 5-Amino-6--5-phosphoribitylaminouracil <=> NADPH + H+ + 5-Amino-6--5-phosphoribosylaminouracil in the cytosol. 5-Amino-6-(5-Phosphoribitylamino)Uracil:Nadp+ 1'-Oxidoreductase (EC 1.1.1.193), encoded by ecly:LI62_05255.
- 3 H2O + GTP => PPi + Formate + 3 H+ + 2,5-Diamino-6-(5'-phosphoribosylamino)-4-pyrimidineone in the cytosol. GTP 7,8-8,9-dihydrolase (diphosphate-forming) (EC 3.5.4.25), encoded by ebg:FAI37_16710 or arn:CGK93_10245.
- 2,5-Diamino-6-(5'-phosphoribosylamino)-4-pyrimidineone + H2O + H+ => 5-Amino-6--5-phosphoribosylaminouracil + NH3 in the cytosol. 2,5-Diamino-6-hydroxy-4-(5-phosphoribosylamino)-pyrimidine 2-aminohydrolase (EC 3.5.4.26), encoded by ecly:LI62_05255.
- D-Ribulose5-phosphate => Formate + H+ + 3-4-dihydroxy-2-butanone4-phosphate in the cytosol. 3,4-Dihydroxy-2-butanone 4-phosphate synthase (EC 4.1.99.12), encoded by ecln:ECNIH4_03655.

Genes: bco:Bcell_4192, erm:EYR00_04730, tap:GZ22_05065, aqt:FN924_03420, grc:GI584_04665, enx:NI40_021325, ebg:FAI37_22430, enl:A3UG_03410, sbr:SY1_23010, ecly:LI62_05255, ebg:FAI37_05025, enl:A3UG_04995, ebg:FAI37_16710, arn:CGK93_10245, ebg:FAI37_19735, ecln:ECNIH4_03655